Alginate biosynthesis in Clostridium fallax

Class: Glycan biosynthesis. Proteins placed by automatic annotation (unreviewed entries).

Other members. Genes: SAMN05443638_101248 (A0A1M4SZL6)
